Pathway: Nicotinate and nicotinamide metabolism - Paenibacillus lutimineralis
KEGG pathway plut00760
Organism: Paenibacillus lutimineralis (Prokaryotes > Bacteria > Bacilli > Paenibacillus)
The steps and any description are KEGG's general ones. This genome's genes are matched to them by orthology.
Class: Metabolism > Metabolism of cofactors and vitamins

NAD biosynthesis, aspartate => quinolinate => NAD (module M00115, complete in this genome):
1. L-Aspartate => Iminoaspartate. L-Aspartate + Oxygen <=> Iminoaspartate + Hydrogen peroxide (R00481, EC 1.4.3.16). Catalysed by L-aspartate oxidase: nadB (EI981_00315).
2. Iminoaspartate => Quinolinate. Quinolinate + 2 H2O + Orthophosphate <=> Iminoaspartate + Glycerone phosphate (R04292, EC 2.5.1.72). Catalysed by quinolinate synthase: nadA (EI981_00310).
3. Quinolinate => Nicotinate D-ribonucleotide. Nicotinate D-ribonucleotide + Diphosphate + CO2 <=> Quinolinate + 5-Phospho-alpha-D-ribose 1-diphosphate (R03348, EC 2.4.2.19). Catalysed by nicotinate-nucleotide pyrophosphorylase (carboxylating): nadC (EI981_00320).
4. Nicotinate D-ribonucleotide <=> Deamino-NAD+. ATP + Nicotinate D-ribonucleotide <=> Diphosphate + Deamino-NAD+ (R03005, EC 2.7.7.18). Catalysed by nicotinate-nucleotide adenylyltransferase: EI981_07725, nadD (EI981_07880).
5. Deamino-NAD+ => NAD+. ATP + Deamino-NAD+ + Ammonia <=> AMP + Diphosphate + NAD+ (R00189, EC 6.3.1.5). Catalysed by NAD+ synthase: EI981_07885.

Further reactions:
  Nicotinate D-ribonucleotide <=> Nicotinate. Nicotinate D-ribonucleotide + Diphosphate + ADP + Orthophosphate <=> Nicotinate + 5-Phospho-alpha-D-ribose 1-diphosphate + ATP + H2O + H+ (R01724, EC 6.3.4.21). Catalysed by nicotinate phosphoribosyltransferase: EI981_07875, EI981_17350.
  Nicotinate D-ribonucleoside <=> Nicotinate. Nicotinate D-ribonucleoside + Orthophosphate <=> Nicotinate + alpha-D-Ribose 1-phosphate + H+ (R02295, EC 2.4.2.1). Catalysed by purine-nucleoside phosphorylase: EI981_10040, EI981_10855; purine-nucleoside phosphorylase: deoD (EI981_05085).
  Nicotinamide D-ribonucleotide <=> NAD+. ATP + Nicotinamide D-ribonucleotide <=> Diphosphate + NAD+ (R00137, EC 2.7.7.18). Catalysed by nicotinate-nucleotide adenylyltransferase: EI981_07725, nadD.
  NAD+ => NADP+. ATP + NAD+ <=> ADP + NADP+ (R00104, EC 2.7.1.23). Catalysed by NAD+ kinase: EI981_23985.
  NAD+ => Nicotinamide. NAD+ + Histone N6-acetyl-L-lysine + H2O <=> Nicotinamide + Histone-L-lysine + O-Acetyl-ADP-ribose + H+ (R10633, EC 2.3.1.286). Catalysed by NAD-dependent protein deacetylase/lipoamidase: EI981_22355.
  NAD+ => Nicotinamide. NAD+ + Protein N6-acetyl-L-lysine + H2O <=> Nicotinamide + Protein lysine + O-Acetyl-ADP-ribose + H+ (R10634, EC 2.3.1.286). Catalysed by NAD-dependent protein deacetylase/lipoamidase: EI981_22355.
  Nicotinamide-beta-riboside <=> Nicotinamide. Nicotinamide-beta-riboside + Orthophosphate <=> Nicotinamide + alpha-D-Ribose 1-phosphate (R02294, EC 2.4.2.1). Catalysed by purine-nucleoside phosphorylase: EI981_10040, EI981_10855; purine-nucleoside phosphorylase: deoD.

Compounds on the reference map, across all species:
NAD+; NADP+; Pyruvate; Succinate; L-Aspartate; Glycerone phosphate; Fumarate; Nicotinamide; Propanoate; Succinate semialdehyde; Nicotinate; 4-Aminobutanoate; Nicotinamide D-ribonucleotide; Nicotine; Deamino-NAD+; 2,3-Dimethylmaleate; 6-Hydroxynicotinate; (S)-6-Hydroxynicotine; 2,5-Dihydroxypyridine; Nicotinate D-ribonucleotide; 6-Hydroxypseudooxynicotine; Maleic acid; Maleamate; Methylitaconate; 1-Methylnicotinamide; 2-Methyleneglutarate; (R)-6-Hydroxynicotine; 2,6-Dihydroxypyridine; Nicotinamide-beta-riboside; 2,3,6-Trihydroxypyridine; (2R,3S)-2,3-Dimethylmalate; Quinolinate; 6-Oxo-1,4,5,6-tetrahydronicotinate; Nicotinurate; Iminoaspartate; Nicotinate D-ribonucleoside; N1-Methyl-2-pyridone-5-carboxamide; N1-Methyl-4-pyridone-5-carboxamide; 1-Methylpyrrolinium; 2,6-Dihydroxynicotinate; 2,6-Dihydroxypseudooxynicotine; 4-Methylaminobutyrate; 2,6-Dihydroxy-N-methylmyosmine; Blue pigment; 2-Formylglutarate; (R)-Nicotine; (S)-2-(Hydroxymethyl)glutarate; N-Formylmaleamic acid; 4-Oxo-1-(3-pyridyl)-1-butanone; 3-Succinoylpyridine; 6-Hydroxy-3-succinoylpyridine; Pseudooxynicotine; 3,3'-Bipyridine-2,2',5,5',6,6'-hexol; 5-(N-Methyl-4,5-dihydro-1H-pyrrol-2-yl)pyridin-2-ol; N-Methylmyosmine

Modules complete in this genome:
  NAD biosynthesis, aspartate => quinolinate => NAD (M00115)

Related pathways:
  Citrate cycle (TCA cycle); Alanine, aspartate and glutamate metabolism; Tryptophan metabolism; Pyruvate metabolism; C5-Branched dibasic acid metabolism
